# Phytohormone action > jasmonic acid > biosynthesis > allene oxidase cyclase (AOC)

Organism: Fragaria vesca
Source: MapMan bin assignment (PLAZA 5.0)

Genes assigned to this bin (3):
- FvH4_4g28021
- FvH4_5g31510
- FvH4_6g45370

Identifier: 11.7.1.4
Parent bin: Phytohormone action > jasmonic acid > biosynthesis
